A KEGG organism pathway
Organism: Allobosea vestrisii (Prokaryotes > Bacteria > Alphaproteobacteria > Allobosea)
The steps and any description are KEGG's general ones. This genome's genes are matched to them by orthology.

[Reaction sequence 1 (genes listed for only part of it)]
Step 1: D-Galactose <=> alpha-D-Galactose (R10619, EC 5.1.3.3). Catalysed by aldose 1-epimerase: QO058_16580, QO058_25470.
Step 2: alpha-D-Galactose => alpha-D-Galactose 1-phosphate. Reaction R01092. No gene is listed for this step.
Step 3: alpha-D-Galactose 1-phosphate + UDP-glucose <=> UDP-alpha-D-galactose + D-Glucose 1-phosphate. Reaction R00955. No gene is listed for this step.
Step 4: UDP-alpha-D-galactose <=> UDP-glucose. UDP-glucose <=> UDP-alpha-D-galactose (R00291, EC 5.1.3.2). Catalysed by UDP-glucose 4-epimerase: galE (QO058_15165).

[Further reactions]
* D-Galactonate => 2-Dehydro-3-deoxy-D-galactonate. D-Galactonate <=> 2-Dehydro-3-deoxy-D-galactonate + H2O (R03033, EC 4.2.1.6). Catalysed by galactonate dehydratase: QO058_19880.
* 2-Dehydro-3-deoxy-D-galactonate => 2-Dehydro-3-deoxy-6-phospho-D-galactonate. ATP + 2-Dehydro-3-deoxy-D-galactonate <=> ADP + 2-Dehydro-3-deoxy-6-phospho-D-galactonate (R03387, EC 2.7.1.58). Catalysed by 2-dehydro-3-deoxygalactonokinase: QO058_16585.
* alpha-D-Glucose <=> alpha-D-Glucose 6-phosphate. ATP + alpha-D-Glucose <=> ADP + alpha-D-Glucose 6-phosphate (R01786, EC 2.7.1.2). Catalysed by glucokinase: QO058_07020; glucokinase: QO058_09665.
* alpha-D-Galactosyl-(1->3)-1D-myo-inositol <=> D-Galactose + myo-Inositol. alpha-D-Galactosyl-(1->3)-1D-myo-inositol + H2O <=> myo-Inositol + D-Galactose (R01194, EC 3.2.1.22). Catalysed by alpha-galactosidase: melA (QO058_02375).
* Raffinose => Sucrose. Raffinose + H2O <=> D-Galactose + Sucrose (R01103, EC 3.2.1.22). Catalysed by alpha-galactosidase: melA.
* Sucrose => D-Glucose + D-Fructose. Sucrose + H2O <=> D-Fructose + D-Glucose (R00801, EC 3.2.1.20). Catalysed by alpha-glucosidase: QO058_10085, QO058_12555.
* Melibiose => D-Galactose + D-Glucose. Melibiose + H2O <=> D-Galactose + D-Glucose (R01101, EC 3.2.1.22). Catalysed by alpha-galactosidase: melA.
* Stachyose => D-Galactose + Raffinose. Stachyose + H2O <=> Raffinose + D-Galactose (R03634, EC 3.2.1.22). Catalysed by alpha-galactosidase: melA.
* D-Gal alpha 1->6D-Gal alpha 1->6D-Glucose => Melibiose + D-Galactose. D-Gal alpha 1->6D-Gal alpha 1->6D-Glucose + H2O <=> D-Galactose + Melibiose (R05549, EC 3.2.1.22). Catalysed by alpha-galactosidase: melA.
* D-Glucose 1-phosphate <=> UDP-glucose. UTP + D-Glucose 1-phosphate <=> Diphosphate + UDP-glucose (R00289, EC 2.7.7.9). Catalysed by UTP--glucose-1-phosphate uridylyltransferase: QO058_15160.
* 3-beta-D-Galactosyl-sn-glycerol <=> Glycerol + D-Galactose. 3-beta-D-Galactosyl-sn-glycerol + H2O <=> D-Galactose + Glycerol (R01104, EC 3.2.1.22). Catalysed by alpha-galactosidase: melA.
* Epimelibiose <=> D-Mannose + D-Galactose. Epimelibiose + H2O <=> D-Mannose + D-Galactose (R01329, EC 3.2.1.22). Catalysed by alpha-galactosidase: melA.
* Melibiitol <=> D-Sorbitol + D-Galactose. Melibiitol + H2O <=> D-Sorbitol + D-Galactose (R02926, EC 3.2.1.22). Catalysed by alpha-galactosidase: melA.

This pathway is Galactose metabolism - Allobosea vestrisii.
KEGG pathway bves00052
Class: Metabolism > Carbohydrate metabolism
